Pathway: Butanoate metabolism - Selenomonas ruminantium subsp. lactilytica
KEGG pathway sri00650
Organism: Selenomonas ruminantium subsp. lactilytica (Prokaryotes > Bacteria > other Bacillota > Selenomonas)
Derived from the reference map by orthology, which does not show that the pathway is active here.
Class: Metabolism > Carbohydrate metabolism

[Reactions]
4-Aminobutanoate <=> Succinate semialdehyde. 4-Aminobutanoate + 2-Oxoglutarate <=> Succinate semialdehyde + L-Glutamate (R01648, EC 2.6.1.19). Catalysed by 4-aminobutyrate aminotransferase / (S)-3-amino-2-methylpropionate transaminase / 5-aminovalerate transaminase: gabT (SELR_08980), gabT (SELR_pSRC102440).
Succinate <=> Fumarate. Quinone + Succinate <=> Hydroquinone + Fumarate (R02164, EC 1.3.5.1). Catalysed by succinate dehydrogenase flavoprotein subunit: sdhA (SELR_05140); succinate dehydrogenase iron-sulfur subunit: sdhB (SELR_05150), frdB (SELR_17680); succinate dehydrogenase cytochrome b subunit: sdhC (SELR_05130), sdhC (SELR_17670).
(R)-Malate <=> Pyruvate. (R)-Malate + NAD+ <=> Pyruvate + CO2 + NADH + H+ (R00215, EC 1.1.1.83). Catalysed by tartrate dehydrogenase/decarboxylase / D-malate dehydrogenase: SELR_03900.
Pyruvate => Acetyl-CoA. Acetyl-CoA + Formate <=> CoA + Pyruvate (R00212, EC 2.3.1.54). Catalysed by formate C-acetyltransferase: pflB (SELR_11440).
Pyruvate => (S)-2-Acetolactate. (S)-2-Acetolactate + CO2 <=> 2 Pyruvate (R00226, EC 2.2.1.6). Catalysed by acetolactate synthase I/II/III large subunit: ilvB (SELR_01810), ilvB (SELR_16410); acetolactate synthase I/III small subunit: ilvH (SELR_01820), ilvH (SELR_16460).
(S)-2-Acetolactate => (R)-Acetoin. (S)-2-Acetolactate <=> (R)-Acetoin + CO2 (R02948, EC 4.1.1.5). Catalysed by acetolactate decarboxylase: SELR_pSRC100420, aldB (SELR_pSRC101200), aldB (SELR_pSRC200150), aldB (SELR_pSRC200220).
Pyruvate => Acetyl-CoA. 2 Reduced ferredoxin + Acetyl-CoA + CO2 + 2 H+ <=> 2 Oxidized ferredoxin + Pyruvate + CoA (R01196, EC 1.2.7.1, 1.2.7.11). Catalysed by 2-oxoglutarate/2-oxoacid ferredoxin oxidoreductase subunit alpha: korA (SELR_02100); 2-oxoglutarate/2-oxoacid ferredoxin oxidoreductase subunit beta: korB (SELR_02110); pyruvate-ferredoxin/flavodoxin oxidoreductase: nifJ (SELR_20370).
4-Hydroxybutanoic acid <=> Succinate semialdehyde. 4-Hydroxybutanoic acid + NAD+ <=> Succinate semialdehyde + NADH + H+ (R01644, EC 1.1.1.61). Catalysed by 4-hydroxybutyrate dehydrogenase: SELR_pSRC102430.
Glutaconyl-1-CoA => Crotonoyl-CoA. Glutaconyl-1-CoA <=> Crotonoyl-CoA + CO2 (R03028, EC 1.3.8.6, 7.2.4.5). Catalysed by carboxybiotin decarboxylase: SELR_08970; glutaconyl-CoA/methylmalonyl-CoA decarboxylase subunit gamma: SELR_10350; glutaconyl-CoA/methylmalonyl-CoA decarboxylase subunit delta: SELR_08960.
Succinyl-CoA <=> Succinate. Succinyl-CoA + Acetate <=> Acetyl-CoA + Succinate (R10343, EC 2.8.3.18). Catalysed by succinyl-CoA:acetate CoA-transferase: SELR_15680.

[Compounds on the reference map, across all species]
Pyruvate; Acetyl-CoA; L-Glutamate; 2-Oxoglutarate; Succinate; Succinyl-CoA; Fumarate; Methanol; Butanoyl-CoA; Acetoacetate; Acetone; Succinate semialdehyde; Butanoic acid; Acetoacetyl-CoA; 4-Aminobutanoate; (S)-3-Hydroxy-3-methylglutaryl-CoA; (R)-Malate; Diacetyl; (R)-Acetoin; Crotonoyl-CoA; 4-Hydroxybutanoic acid; (R)-3-Hydroxybutanoate; (S)-3-Hydroxybutanoyl-CoA; Maleic acid; Butanal; (S)-Acetoin; Propan-2-ol; Vinylacetyl-CoA; Glutaconyl-1-CoA; Butanoylphosphate; 2-Hydroxyglutarate; (R,R)-Butane-2,3-diol; (S,S)-Butane-2,3-diol; 2-Hydroxyglutaryl-CoA; (R)-3-Hydroxybutanoyl-CoA; (R)-3-((R)-3-Hydroxybutanoyloxy)butanoate; (S)-2-Acetolactate; 1-Butanol; Poly-beta-hydroxybutyrate; 3-Butynoate; 3-Butyn-1-al; 3-Butyn-1-ol; 4-Hydroxybutyryl-CoA; Methyl acetate; meso-2,3-Butanediol; Propane; Butane

[Related pathways]
Glycolysis / Gluconeogenesis; Citrate cycle (TCA cycle); Alanine, aspartate and glutamate metabolism; Arginine and proline metabolism; Pyruvate metabolism; Vitamin B6 metabolism
